AMP biosynthesis via de novo pathway in Corynebacterium pyruviciproducens ATCC BAA-1742

Class: Purine metabolism. Proteins placed by automatic annotation (unreviewed entries).

Sub-pathway: AMP from IMP
Step 1 of 2: adenylosuccinate synthase (EC 6.3.4.4). Genes: purA (HMPREF1219_01518, S2YVF4)
  IMP + L-aspartate + GTP = N(6)-(1,2-dicarboxyethyl)-AMP + GDP + phosphate + 2 H(+) [RHEA:15753]
Step 2 of 2: adenylosuccinate lyase (EC 4.3.2.2). Genes: HMPREF1219_01394 (S2Z4M6)
  (2S)-2-[5-amino-1-(5-phospho-beta-D-ribosyl)imidazole-4-carboxamido]succinate = 5-amino-1-(5-phospho-beta-D-ribosyl)imidazole-4-carboxamide + fumarate [RHEA:23920]
  N(6)-(1,2-dicarboxyethyl)-AMP = fumarate + AMP [RHEA:16853]
